A KEGG organism pathway
Organism: Paracoccus aerodenitrificans (Prokaryotes > Bacteria > Alphaproteobacteria > Paracoccus)
Projected from a reference pathway through KEGG orthologs, so not all of it need apply to this organism.

[Reaction sequence 1 (genes listed for only part of it)]
1) UDP-N-acetyl-alpha-D-glucosamine => UDP-3-O-(3-hydroxytetradecanoyl)-N-acetylglucosamine. (3R)-3-Hydroxytetradecanoyl-[acyl-carrier protein] + UDP-N-acetyl-alpha-D-glucosamine <=> Acyl-carrier protein + UDP-3-O-(3-hydroxytetradecanoyl)-N-acetylglucosamine (R04567, EC 2.3.1.129). Catalysed by UDP-N-acetylglucosamine acyltransferase: lpxA (PAE61_08470).
2) UDP-3-O-(3-hydroxytetradecanoyl)-N-acetylglucosamine => UDP-3-O-(3-hydroxytetradecanoyl)-D-glucosamine. UDP-3-O-(3-hydroxytetradecanoyl)-N-acetylglucosamine + H2O <=> UDP-3-O-(3-hydroxytetradecanoyl)-D-glucosamine + Acetate (R04587, EC 3.5.1.108). Catalysed by UDP-3-O-[3-hydroxymyristoyl] N-acetylglucosamine deacetylase: lpxC (PAE61_13585).
3) UDP-3-O-(3-hydroxytetradecanoyl)-D-glucosamine => UDP-2,3-bis(3-hydroxytetradecanoyl)glucosamine. UDP-3-O-(3-hydroxytetradecanoyl)-D-glucosamine + (3R)-3-Hydroxytetradecanoyl-[acyl-carrier protein] <=> UDP-2,3-bis(3-hydroxytetradecanoyl)glucosamine + Acyl-carrier protein (R04550, EC 2.3.1.191). Catalysed by UDP-3-O-[3-hydroxymyristoyl] glucosamine N-acyltransferase: PAE61_08420.
4) UDP-2,3-bis(3-hydroxytetradecanoyl)glucosamine => Lipid X. UDP-2,3-bis(3-hydroxytetradecanoyl)glucosamine + H2O <=> UMP + Lipid X (R04549, EC 3.6.1.54). Catalysed by UDP-2,3-diacylglucosamine hydrolase: lpxI (PAE61_08475).
5) UDP-2,3-bis(3-hydroxytetradecanoyl)glucosamine + Lipid X => Lipid A disaccharide. UDP-2,3-bis(3-hydroxytetradecanoyl)glucosamine + Lipid X <=> UDP + Lipid A disaccharide (R04606, EC 2.4.1.182). Catalysed by lipid-A-disaccharide synthase: lpxB (PAE61_08480).
6) Lipid A disaccharide => 2,3,2'3'-Tetrakis(3-hydroxytetradecanoyl)-D-glucosaminyl-1,6-beta-D-glucosamine 1,4'-bisphosphate. ATP + Lipid A disaccharide <=> ADP + 2,3,2'3'-Tetrakis(3-hydroxytetradecanoyl)-D-glucosaminyl-1,6-beta-D-glucosamine 1,4'-bisphosphate (R04657, EC 2.7.1.130). Catalysed by tetraacyldisaccharide 4'-kinase: lpxK (PAE61_15310).
7) 2,3,2'3'-Tetrakis(3-hydroxytetradecanoyl)-D-glucosaminyl-1,6-beta-D-glucosamine 1,4'-bisphosphate => 3-Deoxy-D-manno-octulosonyl-lipid IV(A). 2,3,2'3'-Tetrakis(3-hydroxytetradecanoyl)-D-glucosaminyl-1,6-beta-D-glucosamine 1,4'-bisphosphate + CMP-3-deoxy-D-manno-octulosonate <=> 3-Deoxy-D-manno-octulosonyl-lipid IV(A) + CMP (R04658, EC 2.4.99.12). Catalysed by 3-deoxy-D-manno-octulosonic-acid transferase: PAE61_06545, PAE61_15315.
8) 3-Deoxy-D-manno-octulosonyl-lipid IV(A) => KDO2-lipid IVA. 3-Deoxy-D-manno-octulosonyl-lipid IV(A) + CMP-3-deoxy-D-manno-octulosonate <=> KDO2-lipid IVA + CMP (R05074, EC 2.4.99.13). Catalysed by 3-deoxy-D-manno-octulosonic-acid transferase: PAE61_06545, PAE61_15315.
9) KDO2-lipid IVA => Lauroyl-KDO2-lipid IV(A). Dodecanoyl-[acyl-carrier protein] + KDO2-lipid IVA <=> Lauroyl-KDO2-lipid IV(A) + Acyl-carrier protein (R05146, EC 2.3.1.241). Catalysed by Kdo2-lipid IVA lauroyltransferase/acyltransferase: PAE61_10760.
10) Lauroyl-KDO2-lipid IV(A) => KDO2-lipid A. Reaction R05075. No gene is listed for this step.

[Further reactions]
- Octadecanoyl-[acyl-carrier protein] + H. pylori KDO2-lipid IVA <=> Stearoyl-KDO2-lipid IVA + Acyl-carrier protein (R12193, EC 2.3.1.-). Catalysed by Kdo2-lipid IVA lauroyltransferase/acyltransferase: PAE61_10760.
- 3-Deoxy-D-manno-octulosonyl-lipid IV(A) + CMP-3-deoxy-D-manno-octulosonate <=> Di[3-deoxy-D-manno-octulosonyl]-lipid IV(A) + CMP (R06285, EC 2.4.99.13). Catalysed by 3-deoxy-D-manno-octulosonic-acid transferase: PAE61_06545, PAE61_15315.

This pathway is Lipopolysaccharide biosynthesis - Paracoccus aerodenitrificans.
KEGG pathway paez00540
Class: Metabolism > Glycan biosynthesis and metabolism
